Organism: Olea europaea
Source: MapMan bin assignment (PLAZA 5.0)

Genes assigned to this bin (1):
- Oeu063068.1

MapMan bin: Secondary metabolism > phenolics > flavonoid biosynthesis > anthocyanidins > anthocyanidin reductase
Identifier: 9.2.2.10.3
Parent bin: Secondary metabolism > phenolics > flavonoid biosynthesis > anthocyanidins
